EMBL GEMs Sodalis praecaptivus HS1: genome-scale metabolic model of Sodalis praecaptivus HS1
Built automatically with CarveMe from the RefSeq genome (Machado et al. 2018, PMID 30192979).

The model has 2459 reactions, 1616 metabolites and 1290 genes. Metabolites by compartment: cytosol 911, periplasm 400, extracellular space 305.
The model file names no subsystems; reactions are grouped by the subsystem or pathway that their identifiers have in BiGG, VMH, KEGG or MetaCyc, so a group may be only a fragment of its pathway.

Subsystems (reactions, genes):
- Exchange and demand reactions: 303, 0
- Transport, Inner Membrane: 267, 206
- Transport, Outer Membrane Porin: 263, 8
- Glycerophospholipid metabolism: 219, 24
- Cofactor and Prosthetic Group Biosynthesis: 166, 180
- Nucleotide Salvage Pathway: 134, 78
- Cell Envelope Biosynthesis: 132, 53
- Alternate Carbon Metabolism: 126, 142
- Transport: 99, 147
- Lipopolysaccharide Biosynthesis / Recycling: 61, 47
- Inorganic Ion Transport and Metabolism: 52, 54
- Membrane Lipid Metabolism: 51, 29
- Transport, extracellular: 47, 34
- Oxidative Phosphorylation: 39, 62
- Arginine and proline metabolism: 38, 44
- Murein Recycling: 35, 35
- Purine and Pyrimidine Biosynthesis: 25, 25
- Glycolysis / Gluconeogenesis: 25, 44
- Tyrosine, Tryptophan, and Phenylalanine Metabolism: 20, 34
- Valine, leucine, and isoleucine metabolism: 16, 19
- Transport, Outer Membrane: 16, 16
- Histidine metabolism: 16, 16
- Pyruvate metabolism: 15, 25
- Threonine and Lysine Metabolism: 15, 22
- Citric Acid Cycle: 14, 21
- Methionine Metabolism: 14, 17
- Cysteine Metabolism: 13, 29
- Pentose phosphate pathway: 12, 20
- Murein Biosynthesis: 12, 9
- Glycine and Serine Metabolism: 11, 18
- Reactions with no subsystem: 10, 15
- Alanine and Aspartate Metabolism: 9, 16
- Folate Metabolism: 9, 11
- Nitrogen metabolism: 8, 4
- Lysine metabolism: 8, 5
- Phosphate and sulfur: 8, 2
- Amino acids and related molecules: 7, 5
- 4 hydroxyphenylacetate catabolism: 6, 4
- PHAs Metabolism: 6, 1
- Aromatic Compounds Degradation, B Ketoadipate pathway: 6, 3
- Methylglyoxal Metabolism: 6, 10
- Glutamate metabolism: 6, 8
- Anaplerotic Reactions: 5, 7
- Carbohydrates and related molecules: 4, 2
- Sulfur metabolism: 4, 5
- Central Metabolism: 4, 5
- Glyoxylate and dicarboxylate metabolism: 4, 5
- Aromatic Acid Breakdown: 3, 5
- Tyrosine metabolism: 3, 2
- Glycerolipid metabolism: 3, 8
- Other Amino Acid Metabolism: 3, 4
- Putative Transporters: 3, 4
- Fatty acid activation: 3, 1
- Fatty Acid Metabolism: 3, 0
- Fructose and mannose metabolism: 3, 6
- Glyoxylate Metabolism: 3, 5
- NAD Metabolism: 3, 1
- Fatty Acid Degradation: 2, 3
- Vitamins and Cofactor Biosynthesis: 2, 2
- 1 2 Propanediol Catabolism: 2, 2
- ATP-driven transport: 2, 10
- Alternate Carbon and Nitrogen source, Amines and Polyamines Metabolism: 2, 1
- Glycine, serine and threonine metabolism: 2, 0
- Nucleotides: 2, 1
- Nucleotide Metabolism: 2, 2
- Secondary transporters: 2, 2
- Pyrimidine catabolism: 2, 2
- Glutathione metabolism: 2, 3
- Pyrimidine metabolism: 2, 1
- Oxidoreduction of electron transfer metabolites: 2, 14
- Biomass and maintenance functions: 2, 3
- Amino Acid Metabolism: 2, 2
- Respiration: 2, 1
- Glycine, serine, alanine, and threonine metabolism: 2, 2
- Benzoate degradation: 1, 0
- Urea cycle and metabolism of amino groups: 1, 2
- Redox Metabolism: 1, 2
- Cellulose Metabolism: 1, 0
- Methane metabolism: 1, 3
- Energy Metabolism: 1, 0
- Iron uptake and metabolism: 1, 3
- Membrane bioenergetics: 1, 0
- Glycolysis: 1, 2
- Membrane Metabolism: 1, 0
- Calvin cycle/Pentose phosphate pathway: 1, 1
- Butanoate metabolism: 1, 2
- Polyprenyl Metabolism: 1, 1
- Inositol phosphate metabolism: 1, 0
- Other: 1, 0
- Nitrite metabolism: 1, 1
- ORN transport: 1, 4
- Photorespiration/Glyoxylate Degredation: 1, 1
- Vitamin B6 metabolism: 1, 1
- Galactose metabolism: 1, 1
- Alternate Carbon source: 1, 0
- Pentose and glucuronate interconversions: 1, 1
- SUCC transport: 1, 1
- FUM transport: 1, 2
- Cofactor and Prosthetic Group Metabolism: 1, 4
- Thiamine metabolism: 1, 1
- Starch and sucrose metabolism: 1, 1
- Tryptophan metabolism: 1, 4
- UREA CYCLE: 1, 3

Biomass reaction Biomass reaction: 0.000215957 10-Formyltetrahydrofolate + 0.497466 L-Alanine + 0.000215957 S-Adenosyl-L-methionine + 0.286451 L-Arginine + 0.233442 L-Asparagine + 0.233442 L-Aspartate + 52.4155 ATP + 0.00504062 Calcium + 0.00504062 Chloride + 0.000557809 Coenzyme A + 9.68419e-05 Co2+ + 0.129292 CTP + 0.000686609 Cu2+ + 0.0886878 L-Cysteine + 0.0253397 DATP + 0.0261638 DCTP + 0.0261638 DGTP + 0.0253397 DTTP + 0.000215957 Flavin adenine dinucleotide oxidized + 0.00650293 Fe2+ + 0.00756142 Fe3+ + 0.254849 L-Glutamine + 0.254849 L-Glutamate + 0.59329 Glycine + 0.208303 GTP + 47.0666 H2O + 0.0917461 L-Histidine + 0.281354 L-Isoleucine + 0.189029 Potassium + 0.436303 L-Leucine + 0.332324 L-Lysine + 0.148832 L-Methionine + 0.00840103 Magnesium + 0.000215957 5,10-Methylenetetrahydrofolate + 0.000669178 Mn2+ + 9.68419e-05 Menaquinol 8 + 0.00177318 Nicotinamide adenine dinucleotide + 0.000432883 Nicotinamide adenine dinucleotide phosphate + 0.179414 L-Phenylalanine + 0.214074 L-Proline + 0.000215957 Pyridoxal 5'-phosphate + 0.000215957 Riboflavin + 0.208977 L-Serine + 0.004201 Sulfate + 0.000215957 5,6,7,8-Tetrahydrofolate + 0.000215957 Thiamine diphosphate + 0.245675 L-Threonine + 0.0550478 L-Tryptophan + 0.133541 L-Tyrosine + 0.0968419 Undecaprenyl-diphospho-N-acetylmuramoyl-(N-acetylglucosamine)-L-ala-D-glu-meso-2,6-diaminopimeloyl-D-ala-D-ala + 0.139553 UTP + 0.409798 L-Valine + 0.000330231 Zinc => 52.2462 ADP + 52.2462 H+ + 52.242 Phosphate + 0.749462 Diphosphate